IMP biosynthesis via de novo pathway in Rhizoclosmatium globosum

Class: Purine metabolism. Proteins placed by automatic annotation (unreviewed entries).

Sub-pathway: 5-amino-1-(5-phospho-D-ribosyl)imidazole from N(2)-formyl-N(1)-(5-phospho-D-ribosyl)glycinamide
Step 1 of 2: phosphoribosylformylglycinamidine synthase (EC 6.3.5.3). Genes: BCR33DRAFT_718318 (A0A1Y2C6G2)
  N(2)-formyl-N(1)-(5-phospho-beta-D-ribosyl)glycinamide + L-glutamine + ATP + H2O = 2-formamido-N(1)-(5-O-phospho-beta-D-ribosyl)acetamidine + L-glutamate + ADP + phosphate + H(+) [RHEA:17129]
Step 2 of 2: phosphoribosylformylglycinamidine cyclo-ligase (EC 6.3.3.1); phosphoribosylamine--glycine ligase (EC 6.3.4.13). Genes: BCR33DRAFT_666415 (A0A1Y2B5T0)
  2-formamido-N(1)-(5-O-phospho-beta-D-ribosyl)acetamidine + ATP = 5-amino-1-(5-phospho-beta-D-ribosyl)imidazole + ADP + phosphate + H(+) [RHEA:23032]
  5-phospho-beta-D-ribosylamine + glycine + ATP = N(1)-(5-phospho-beta-D-ribosyl)glycinamide + ADP + phosphate + H(+) [RHEA:17453]

Sub-pathway: 5-amino-1-(5-phospho-D-ribosyl)imidazole-4-carboxylate from 5-amino-1-(5-phospho-D-ribosyl)imidazole (carboxylase route)
Step 1 of 1: phosphoribosylaminoimidazole carboxylase (EC 4.1.1.21). Genes: BCR33DRAFT_753286 (A0A1Y2CPI3)
  5-amino-1-(5-phospho-D-ribosyl)imidazole-4-carboxylate + H(+) = 5-amino-1-(5-phospho-beta-D-ribosyl)imidazole + CO2 [RHEA:10792]

Sub-pathway: 5-amino-1-(5-phospho-D-ribosyl)imidazole-4-carboxamide from 5-amino-1-(5-phospho-D-ribosyl)imidazole-4-carboxylate
Step 2 of 2: adenylosuccinate lyase (EC 4.3.2.2). Genes: BCR33DRAFT_846453 (A0A1Y2CV13)
  (2S)-2-[5-amino-1-(5-phospho-beta-D-ribosyl)imidazole-4-carboxamido]succinate = 5-amino-1-(5-phospho-beta-D-ribosyl)imidazole-4-carboxamide + fumarate [RHEA:23920]
  N(6)-(1,2-dicarboxyethyl)-AMP = fumarate + AMP [RHEA:16853]

Sub-pathway: N(1)-(5-phospho-D-ribosyl)glycinamide from 5-phospho-alpha-D-ribose 1-diphosphate
Step 1 of 2: amidophosphoribosyltransferase (EC 2.4.2.14). Genes: BCR33DRAFT_779340 (A0A1Y2D114)
  5-phospho-beta-D-ribosylamine + L-glutamate + diphosphate = 5-phospho-alpha-D-ribose 1-diphosphate + L-glutamine + H2O [RHEA:14905]

Not placed at a step:
Other members. Genes: BCR33DRAFT_714839 (A0A1Y2CLN3), BCR33DRAFT_712167 (A0A1Y2CY52), BCR33DRAFT_824500 (A0A1Y2D046), BCR33DRAFT_675143 (A0A1Y2D124)
